# Protein modification > phosphorylation > TKL protein kinase superfamily > protein kinase (L-lectin)

Organism: Eragrostis curvula
Source: MapMan bin assignment (PLAZA 5.0)

Genes assigned to this bin (45):
EJB05_00238, EJB05_00240, EJB05_01537, EJB05_01538, EJB05_01544, EJB05_01775, EJB05_02987, EJB05_06231, EJB05_08882, EJB05_11586, EJB05_11623, EJB05_12322, EJB05_14345, EJB05_14466, EJB05_14467, EJB05_14468, EJB05_19725, EJB05_30120, EJB05_34170, EJB05_40757, EJB05_40758, EJB05_42656, EJB05_42660, EJB05_42673, EJB05_42674,
EJB05_42677, EJB05_42678, EJB05_42712, EJB05_44896, EJB05_44897, EJB05_44902, EJB05_45231, EJB05_46966, EJB05_48311, EJB05_49821, EJB05_49830, EJB05_49831, EJB05_51461, EJB05_51515, EJB05_54183, EJB05_54184, EJB05_55487, EJB05_55683, EJB05_57993, EJB05_57995

Identifier: 18.4.1.19
Parent bin: Protein modification > phosphorylation > TKL protein kinase superfamily
